S-adenosyl-L-methionine biosynthesis in Aliiroseovarius halocynthiae

Class: Amino-acid biosynthesis. Proteins placed by automatic annotation (unreviewed entries).

Sub-pathway: S-adenosyl-L-methionine from L-methionine
Step 1 of 1: methionine adenosyltransferase (EC 2.5.1.6). Genes: metK (FIL88_01090, A0A545SYF6)
  L-methionine + ATP + H2O = S-adenosyl-L-methionine + phosphate + diphosphate [RHEA:21080]
